L-arginine degradation via ADI pathway in Collinsella acetigenes

Class: Amino-acid degradation. Proteins placed by automatic annotation (unreviewed entries).

Sub-pathway: carbamoyl phosphate from L-arginine
Step 1 of 2: arginine deiminase (EC 3.5.3.6). Genes: arcA (HF320_03590, A0A7X9YI11)
  L-arginine + H2O = L-citrulline + NH4(+) [RHEA:19597]
